DUMP biosynthesis in Streptomyces fungicidicus

Class: Pyrimidine metabolism. Proteins placed by automatic annotation (unreviewed entries).

Sub-pathway: dUMP from dCTP
Step 1 of 1: dCTP deaminase (dUMP-forming) (EC 3.5.4.30). Genes: dcd (CNQ36_18480, A0A494V2M3)
  dCTP + 2 H2O = dUMP + NH4(+) + diphosphate [RHEA:19205]

Sub-pathway: dUMP from dCTP (dUTP route)
Step 2 of 2: dUTP diphosphatase (EC 3.6.1.23). Genes: dut (CNQ36_29275, A0A494V705)
  dUTP + H2O = dUMP + diphosphate + H(+) [RHEA:10248]
